A KEGG organism pathway
Organism: Jeongeupia wiesaeckerbachi (Prokaryotes > Bacteria > Betaproteobacteria > Jeongeupia)
Derived from the reference map by orthology, which does not show that the pathway is active here.
Only part of this genome's gene assignments is listed here.

Reactions
  Phenylpyruvate <=> L-Phenylalanine. L-Phenylalanine + 2-Oxoglutarate <=> Phenylpyruvate + L-Glutamate (R00694, EC 2.6.1.9). Catalysed by histidinol-phosphate aminotransferase: hisC (R0382_002061), hisC (R0382_002570).
  L-Phenylalanine => 2-Phenylacetamide. L-Phenylalanine + Oxygen <=> 2-Phenylacetamide + CO2 (R00698, EC 1.11.1.21). Catalysed by catalase-peroxidase: katG (R0382_001266).

The pathway described above: Phenylalanine metabolism - Jeongeupia wiesaeckerbachi
KEGG pathway jwk00360
Class: Metabolism > Amino acid metabolism
